Reactions with no subsystem in Phocea massiliensis Marseille P2769
Subsystem of EMBL GEMs Phocea massiliensis Marseille P2769, a genome-scale metabolic model of Phocea massiliensis Marseille P2769. It holds 9 reactions and 12 genes.

1. Cysteine lyase (nadph) (CYSLY3)
   L-Cysteine + H+ + Nicotinamide adenine dinucleotide phosphate - reduced -> L-Alanine + Hydrogen sulfide + Nicotinamide adenine dinucleotide phosphate  (cytosol)
   Genes: WP_054332337.1

2. Biomass reaction (Growth)
   0.000215957 10-Formyltetrahydrofolate + 0.497466 L-Alanine + 0.000215957 S-Adenosyl-L-methionine + 0.286451 L-Arginine + 0.233442 L-Asparagine + 0.233442 L-Aspartate + 52.4155 ATP + 0.00504062 Calcium + 0.00504062 Chloride + 0.000557809 Coenzyme A + 9.68419e-05 Co2+ + 0.129292 CTP + 0.000686609 Cu2+ + 0.0886878 L-Cysteine + 0.0253397 DATP + 0.0261638 DCTP + 0.0261638 DGTP + 0.0253397 DTTP + 0.000215957 Flavin adenine dinucleotide oxidized + 0.00650293 Fe2+ + 0.00756142 Fe3+ + 0.254849 L-Glutamine + 0.254849 L-Glutamate + 0.59329 Glycine + 0.208303 GTP + 47.0666 H2O + 0.0917461 L-Histidine + 0.281354 L-Isoleucine + 0.189029 Potassium + 0.436303 L-Leucine + 0.332324 L-Lysine + 0.148832 L-Methionine + 0.00840103 Magnesium + 0.000215957 5,10-Methylenetetrahydrofolate + 0.000669178 Mn2+ + 9.68419e-05 Menaquinol 8 + 0.00177318 Nicotinamide adenine dinucleotide + 0.000432883 Nicotinamide adenine dinucleotide phosphate + 0.179414 L-Phenylalanine + 0.214074 L-Proline + 0.000215957 Pyridoxal 5'-phosphate + 0.000215957 Riboflavin + 0.208977 L-Serine + 0.004201 Sulfate + 0.000215957 5,6,7,8-Tetrahydrofolate + 0.000215957 Thiamine diphosphate + 0.245675 L-Threonine + 0.0550478 L-Tryptophan + 0.133541 L-Tyrosine + 0.0968419 Undecaprenyl-diphospho-N-acetylmuramoyl-(N-acetylglucosamine)-L-ala-D-glu-meso-2,6-diaminopimeloyl-D-ala-D-ala + 0.139553 UTP + 0.409798 L-Valine + 0.000330231 Zinc -> 52.2462 ADP + 52.2462 H+ + 52.242 Phosphate + 0.749462 Diphosphate  (cytosol)

3. IMP cyclohydrolase (ICH), EC 3.5.4.10
   5-Formamido-1-(5-phospho-D-ribosyl)imidazole-4-carboxamide -> H2O + IMP  (cytosol)
   Genes: WP_071428332.1

4. NADH peroxidase (NADHPO), EC 1.11.1.1
   H+ + Hydrogen peroxide + Nicotinamide adenine dinucleotide - reduced -> 2 H2O + Nicotinamide adenine dinucleotide  (cytosol)

5. NADH oxidase (NOX), EC 1.6.3.3
   H+ + Nicotinamide adenine dinucleotide - reduced + O2 -> Hydrogen peroxide + Nicotinamide adenine dinucleotide  (cytosol)
   Genes: WP_071427095.1 and WP_071427096.1

6. Phosphoglycerate kinase (PGK_1)
   3-Phospho-D-glyceroyl phosphate + ADP <-> 3-Phospho-D-glycerate + ATP  (cytosol)
   Genes: WP_071427650.1

7. Phosphoglycerate mutase (PGM_1), EC 5.4.2.12
   3-Phospho-D-glycerate <-> D-Glycerate 2-phosphate  (cytosol)
   Genes: WP_071427652.1

8. Ferredoxin : nadp reductase (FRNDPR2r_1)
   H+ + Nicotinamide adenine dinucleotide - reduced + 2 Nicotinamide adenine dinucleotide phosphate + Ferredoxin (reduced form 4:2) -> Nicotinamide adenine dinucleotide + 2 Nicotinamide adenine dinucleotide phosphate - reduced + Ferredoxin (oxidized form 4:2)  (cytosol)
   Genes: WP_054332389.1

9. Pyruvate synthase (POR_2)
   Coenzyme A + Pyruvate + Ferredoxin (oxidized form 4:2) <-> Acetyl-CoA + CO2 + H+ + Ferredoxin (reduced form 4:2)  (cytosol)
   Genes: WP_071427420.1 or (WP_054331263.1 and WP_054331264.1 and WP_054331265.1 and WP_054331266.1)